Organism: Manihot esculenta
Source: MapMan bin assignment (MapMan store resource 540)

Genes assigned to this bin (3):
- LOC110625215 (protein RMD5 homolog)
- LOC110628348 (protein RMD5 homolog)
- LOC110630222 (protein RMD5 homolog)

MapMan bin: Protein homeostasis > ubiquitin-proteasome system > N-degron pathways > Pro/N-degron pathway > GID ubiquitination complex > ubiquitin ligase component GID2
Identifier: 19.2.1.3.1.2
Parent bin: Protein homeostasis > ubiquitin-proteasome system > N-degron pathways > Pro/N-degron pathway > GID ubiquitination complex
